# Sulfur metabolism - Sinocyclocheilus grahami (golden-line barbel)
KEGG pathway sgh00920
Organism: Sinocyclocheilus grahami (golden-line barbel) (Eukaryotes > Animals > Fishes > Cypriniformes)
Projected from a reference pathway through KEGG orthologs, so not all of it need apply to this organism.
Class: Metabolism > Energy metabolism

Sulfur is an essential element for life and the metabolism of organic sulfur compounds plays an important role in the global sulfur cycle. Sulfur occurs in various oxidation states ranging from +6 in sulfate to -2 in sulfide (H2S). Sulfate reduction can occur in both an energy consuming assimilatory pathway and an energy producing dissimilatory pathway. The assimilatory pathway, which is found in a wide range of organisms, produces reduced sulfur compounds for the biosynthesis of S-containing amino acids and does not lead to direct excretion of sulfide. In the dissimilatory pathway, which is restricted to obligatory anaerobic bacterial and archaeal lineages, sulfate (or sulfur) is the terminal electron acceptor of the respiratory chain producing large quantities of inorganic sulfide. Both pathways start from the activation of sulfate by reaction with ATP to form adenylyl sulfate (APS). In the assimilatory pathway APS is converted to 3'-phosphoadenylyl sulfate (PAPS) and then reduced to sulfite, and sulfite is further reduced to sulfide by the assimilatory sulfite reductase. In the dissimilatory pathway APS is directly reduced to sulfite, and sulfite is further reduced to sulfide by the dissimilatory sulfite reductase. The capacity for oxidation of sulfur is quite widespread among bacteria and archaea, comprising phototrophs and chemolithoautotrophs. The SOX (sulfur-oxidation) system is a well-known sulfur oxidation pathway and is found in both photosynthetic and non-photosynthetic sulfur-oxidizing bacteria. Green sulfur bacteria and purple sulfur bacteria carry out anoxygenic photosynthesis with reduced sulfur compounds such as sulfide and elemental sulfur, as well as thiosulfate (in some species with the SOX system), as the electron donor for photoautotrophic growth. In some chemolithoautotrophic sulfur oxidizers (such as Thiobacillus denitrificans), it has been suggested that dissimilatory sulfur reduction enzymes operate in the reverse direction, forming a sulfur oxidation pathway from sulfite to APS and then to sulfate.

Reactions
* Sulfate <=> Adenylyl sulfate. ATP + Sulfate <=> Diphosphate + Adenylyl sulfate (R00529, EC 2.7.7.4). Catalysed by 3'-phosphoadenosine 5'-phosphosulfate synthase: 107553500, papss1 (107583177), papss2a (107583551), 107584134, 107594166, 107594452.
* Adenylyl sulfate => 3'-Phosphoadenylyl sulfate. ATP + Adenylyl sulfate <=> ADP + 3'-Phosphoadenylyl sulfate (R00509, EC 2.7.1.25). Catalysed by 3'-phosphoadenosine 5'-phosphosulfate synthase: 107553500, papss1, papss2a, 107584134, 107594166, 107594452.
* 3'-Phosphoadenylyl sulfate => Adenylyl sulfate. 3'-Phosphoadenylyl sulfate + H2O <=> Adenylyl sulfate + Orthophosphate (R00508, EC 3.1.3.7). Catalysed by 3'(2'), 5'-bisphosphate nucleotidase: 107549527, 107582172; Golgi-resident PAP phosphatase: bpnt2 (107562424).
* Sulfite => Sulfate. Sulfite + Oxygen + H2O <=> Sulfate + Hydrogen peroxide (R00533, EC 1.8.3.1). Catalysed by sulfite oxidase: suox (107562243).
* Hydrogen sulfide => S-Sulfanylglutathione. Hydrogen sulfide + Glutathione + Quinone <=> S-Sulfanylglutathione + Hydroquinone (R11929, EC 1.8.5.8). Catalysed by eukaryotic sulfide quinone oxidoreductase: 107557991, 107589329.
* Methanethiol => Hydrogen sulfide. Methanethiol + Oxygen + H2O <=> Hydrogen sulfide + Formaldehyde + Hydrogen peroxide (R01851, EC 1.8.3.4). Catalysed by methanethiol oxidase: 107556087, selenbp1 (107588475).
* Thiosulfate => Sulfite. Thiosulfate + Cyanide ion <=> Sulfite + Thiocyanate (R01931, EC 2.8.1.1). Catalysed by thiosulfate/3-mercaptopyruvate sulfurtransferase: mpst (107583319).
